TRNA-queuosine biosynthesis in Conexibacter woesei DSM 14684

Class: tRNA modification. Proteins placed by automatic annotation (unreviewed entries).

Member: tRNA-guanosine(34) preQ1 transglycosylase (EC 2.4.2.29). Genes: tgt (Cwoe_4524, D3F8U2)
  7-aminomethyl-7-carbaguanine + guanosine(34) in tRNA = 7-aminomethyl-7-carbaguanosine(34) in tRNA + guanine [RHEA:24104]
